Cellular respiration > glycolysis > methylglyoxal degradation > hydroxy-acyl-glutathione hydrolase (GLX2)
Chara braunii, MapMan bin assignment (PLAZA 5.0)

Identifier: 2.1.2.2
Parent bin: Cellular respiration > glycolysis > methylglyoxal degradation

Genes assigned to this bin (1):
- CBR_g51006
